# Protein biosynthesis > organelle machinery > translation termination > ribosome recycling factor (RRF)

Organism: Micromonas commoda
Source: MapMan bin assignment (PLAZA 5.0)

Genes assigned to this bin (2):
- MCO01G389
- MCO11G254

Identifier: 17.7.5.3
Parent bin: Protein biosynthesis > organelle machinery > translation termination
